RNA biosynthesis > transcriptional regulation > B3  transcription factor superfamily
Anthoceros agrestis, MapMan bin assignment (PLAZA 5.0)

Identifier: 15.5.5
Parent bin: RNA biosynthesis > transcriptional regulation
Child terms with annotated genes: RNA biosynthesis > transcriptional regulation > B3  transcription factor superfamily > transcription factor (ARF) (4); RNA biosynthesis > transcriptional regulation > B3  transcription factor superfamily > transcription factor (REM) (6); RNA biosynthesis > transcriptional regulation > B3  transcription factor superfamily > transcription factor (RAV/NGATHA) (1); RNA biosynthesis > transcriptional regulation > B3  transcription factor superfamily > transcription factor (LAV-VAL) (1)

RNA biosynthesis > transcriptional regulation > B3  transcription factor superfamily > transcription factor (ARF) (4):
AagrBONN_evm.TU.Sc2ySwM_340.233, AagrBONN_evm.TU.Sc2ySwM_344.1784, AagrBONN_evm.TU.Sc2ySwM_369.337, AagrBONN_evm.TU.Sc2ySwM_369.338

RNA biosynthesis > transcriptional regulation > B3  transcription factor superfamily > transcription factor (REM) (6):
- AagrBONN_evm.TU.Sc2ySwM_344.1006
- AagrBONN_evm.TU.Sc2ySwM_344.1007
- AagrBONN_evm.TU.Sc2ySwM_344.1009
- AagrBONN_evm.TU.Sc2ySwM_344.1612
- AagrBONN_evm.TU.Sc2ySwM_344.1613
- AagrBONN_evm.TU.Sc2ySwM_362.2838

RNA biosynthesis > transcriptional regulation > B3  transcription factor superfamily > transcription factor (RAV/NGATHA) (1):
AagrBONN_evm.TU.Sc2ySwM_368.3356

RNA biosynthesis > transcriptional regulation > B3  transcription factor superfamily > transcription factor (LAV-VAL) (1):
AagrBONN_evm.TU.Sc2ySwM_228.3809
